# Amino sugar and nucleotide sugar metabolism - Molossus molossus (Pallas's mastiff bat)
KEGG pathway mmf00520
Organism: Molossus molossus (Pallas's mastiff bat) (Eukaryotes > Animals > Mammals > Chiroptera)
The steps and any description are KEGG's general ones. This genome's genes are matched to them by orthology.
Class: Metabolism > Glycan biosynthesis and metabolism

## UDP-GlcNAc biosynthesis, eukaryotes, Fru-6P => UDP-GlcNAc (module M00892, complete in this genome)
(1) D-Fructose 6-phosphate => D-Glucosamine 6-phosphate. L-Glutamine + D-Fructose 6-phosphate <=> L-Glutamate + D-Glucosamine 6-phosphate (R00768, EC 2.6.1.16). Catalysed by glutamine---fructose-6-phosphate transaminase (isomerizing): GFPT2 (118615308), GFPT1 (118630695).
(2) D-Glucosamine 6-phosphate => N-Acetyl-D-glucosamine 6-phosphate. Acetyl-CoA + D-Glucosamine 6-phosphate <=> CoA + N-Acetyl-D-glucosamine 6-phosphate (R02058, EC 2.3.1.4). Catalysed by glucosamine-phosphate N-acetyltransferase: GNPNAT1 (118635682).
(3) N-Acetyl-D-glucosamine 6-phosphate <=> N-Acetyl-alpha-D-glucosamine 1-phosphate (R08193, EC 5.4.2.3). Catalysed by phosphoacetylglucosamine mutase: PGM3 (118620694).
(4) N-Acetyl-alpha-D-glucosamine 1-phosphate => UDP-N-acetyl-alpha-D-glucosamine. UTP + N-Acetyl-alpha-D-glucosamine 1-phosphate <=> Diphosphate + UDP-N-acetyl-alpha-D-glucosamine (R00416, EC 2.7.7.23). Catalysed by UDP-N-acetylglucosamine/UDP-N-acetylgalactosamine diphosphorylase: UAP1L1 (118630244), UAP1 (118637943).

## UDP-Glc biosynthesis, Glc => UDP-Glc (module M00549, complete in this genome)
(1) alpha-D-Glucose => alpha-D-Glucose 6-phosphate. ATP + alpha-D-Glucose <=> ADP + alpha-D-Glucose 6-phosphate (R01786, EC 2.7.1.1, 2.7.1.2). Catalysed by hexokinase: HK3 (118644012), HK2 (118630629), HKDC1 (118632470), HK1 (118632471); glucokinase: GCK (118619794).
(2) alpha-D-Glucose 6-phosphate <=> D-Glucose 1-phosphate. D-Glucose 1-phosphate <=> alpha-D-Glucose 6-phosphate (R00959, EC 5.4.2.2). Catalysed by phosphoglucomutase: PGM1 (118626856); phosphoglucomutase / phosphopentomutase: PGM2 (118618692).
(3) D-Glucose 1-phosphate <=> UDP-glucose. UTP + D-Glucose 1-phosphate <=> Diphosphate + UDP-glucose (R00289, EC 2.7.7.9). Catalysed by UTP--glucose-1-phosphate uridylyltransferase: UGP2 (118630771).

## GDP-Man biosynthesis, Man => GDP-Man (module M01015, complete in this genome)
(1) D-Mannose => D-Mannose 6-phosphate. ATP + D-Mannose <=> ADP + D-Mannose 6-phosphate (R01326, EC 2.7.1.1). Catalysed by hexokinase: HK3, HK2, HKDC1, HK1.
(2) D-Mannose 6-phosphate <=> D-Mannose 1-phosphate (R01818, EC 5.4.2.8). Catalysed by phosphomannomutase: PMM2 (118642573), PMM1 (118624626).
(3) D-Mannose 1-phosphate <=> GDP-mannose. GTP + D-Mannose 1-phosphate <=> Diphosphate + GDP-mannose (R00885, EC 2.7.7.13). Catalysed by mannose-1-phosphate guanylyltransferase: GMPPB (118633159), GMPPA (118625253).

## UDP-Gal biosynthesis, Gal => UDP-Gal (module M00554, complete in this genome)
(1) alpha-D-Galactose => alpha-D-Galactose 1-phosphate. ATP + alpha-D-Galactose <=> ADP + alpha-D-Galactose 1-phosphate (R01092, EC 2.7.1.6). Catalysed by galactokinase: GALK1 (118634332).
(2) alpha-D-Galactose 1-phosphate <=> UDP-alpha-D-galactose. UDP-glucose + alpha-D-Galactose 1-phosphate <=> D-Glucose 1-phosphate + UDP-alpha-D-galactose (R00955, EC 2.7.7.12). Catalysed by UDPglucose--hexose-1-phosphate uridylyltransferase: GALT (118629668).

## GDP-L-Fuc biosynthesis, L-Fuc => GDP-L-Fuc (module M01001, complete in this genome)
(1) L-Fucose => L-Fucose 1-phosphate. ATP + L-Fucose <=> ADP + L-Fucose 1-phosphate (R03161, EC 2.7.1.52). Catalysed by fucokinase: FCSK (118638435).
(2) L-Fucose 1-phosphate <=> GDP-L-fucose. GTP + L-Fucose 1-phosphate <=> Diphosphate + GDP-L-fucose (R01951, EC 2.7.7.30). Catalysed by fucose-1-phosphate guanylyltransferase: FPGT (118626998).

## UDP-Xyl/L-Ara biosynthesis, UDP-Glc => UDP-Xyl => UDP-L-Ala (module M00997, partly present)
(1) UDP-glucose => UDP-glucuronate. UDP-glucose + H2O + 2 NAD+ <=> UDP-glucuronate + 2 NADH + 2 H+ (R00286, EC 1.1.1.22). Catalysed by UDPglucose 6-dehydrogenase: UGDH (118633742).
(2) UDP-glucuronate => UDP-D-xylose. UDP-glucuronate <=> UDP-D-xylose + CO2 (R01384, EC 4.1.1.35). Catalysed by UDP-glucuronate decarboxylase: UXS1 (118630683).
(3) UDP-D-xylose <=> UDP-L-arabinose. Reaction R01473. No gene is listed for this step.

## Further reactions
N-Acetyl-alpha-D-galactosamine 1-phosphate <=> UDP-N-acetyl-D-galactosamine. UTP + N-Acetyl-alpha-D-galactosamine 1-phosphate <=> Diphosphate + UDP-N-acetyl-D-galactosamine (R10183, EC 2.7.7.83). Catalysed by UDP-N-acetylglucosamine/UDP-N-acetylgalactosamine diphosphorylase: UAP1L1, UAP1.
N-Acetyl-D-glucosamine => N-Acetyl-D-glucosamine 6-phosphate. ATP + N-Acetyl-D-glucosamine <=> ADP + N-Acetyl-D-glucosamine 6-phosphate (R01201, EC 2.7.1.59). Catalysed by N-acetylglucosamine kinase: NAGK (118630995).
D-Fructose 6-phosphate <=> D-Mannose 6-phosphate. D-Mannose 6-phosphate <=> D-Fructose 6-phosphate (R00772, EC 5.3.1.8). Catalysed by mannose-6-phosphate isomerase: MPI (118616030).
UDP-glucose <=> UDP-alpha-D-galactose (R00291, EC 5.1.3.2). Catalysed by UDP-glucose 4-epimerase: GALE (118626475).
D-Glucosamine 6-phosphate => D-Fructose 6-phosphate. D-Glucosamine 6-phosphate + H2O <=> D-Fructose 6-phosphate + Ammonia (R00765, EC 3.5.99.6). Catalysed by glucosamine-6-phosphate deaminase: GNPDA2 (118618521), GNPDA1 (118615946).
Chitin => N-Acetyl-D-glucosamine. Chitin + H2O <=> N-Acetyl-D-glucosamine + Chitin (R01206, EC 3.2.1.14). Catalysed by chitinase: CHIT1 (118629686), CHIA (118637374).
N-Acetyl-D-glucosamine <=> N-Acetyl-D-mannosamine (R01207, EC 5.1.3.8). Catalysed by N-acylglucosamine 2-epimerase: RENBP (118635776).
N-Acetyl-D-mannosamine => N-Acetyl-D-mannosamine 6-phosphate. ATP + N-Acetyl-D-mannosamine <=> ADP + N-Acetyl-D-mannosamine 6-phosphate (R02705, EC 2.7.1.60). Catalysed by bifunctional UDP-N-acetylglucosamine 2-epimerase / N-acetylmannosamine kinase: GNE (118629733).
N-Acetyl-D-glucosamine 6-phosphate => D-Glucosamine 6-phosphate. N-Acetyl-D-glucosamine 6-phosphate + H2O <=> D-Glucosamine 6-phosphate + Acetate (R02059, EC 3.5.1.25). Catalysed by N-acetylglucosamine-6-phosphate deacetylase: AMDHD2 (118642808).
D-Glucosamine => D-Glucosamine 6-phosphate. ATP + D-Glucosamine <=> ADP + D-Glucosamine 6-phosphate (R01961, EC 2.7.1.1). Catalysed by hexokinase: HK3, HK2, HKDC1, HK1.
Chitin => Chitobiose. Chitin + H2O <=> Chitobiose + Chitin (R02334, EC 3.2.1.14). Catalysed by chitinase: CHIT1, CHIA.
Chitobiose => N-Acetyl-D-glucosamine. Chitobiose + H2O <=> 2 N-Acetyl-D-glucosamine (R00022, EC 3.2.1.52). Catalysed by hexosaminidase: HEXB (118641614), HEXA (118629052).
alpha-D-Glucose 6-phosphate <=> beta-D-Fructose 6-phosphate (R02740, EC 5.3.1.9). Catalysed by glucose-6-phosphate isomerase: GPI (118638466).
alpha-D-Glucose 6-phosphate <=> D-Fructose 6-phosphate (R13199, EC 5.3.1.9). Catalysed by glucose-6-phosphate isomerase: GPI.
GDP-L-fucose <=> GDP-4-dehydro-6-deoxy-D-mannose. GDP-L-fucose + NADP+ <=> GDP-4-dehydro-6-deoxy-D-mannose + NADPH + H+ (R05692, EC 1.1.1.271). Catalysed by GDP-L-fucose synthase: GFUS (118643277).
D-Fructose => D-Fructose 6-phosphate. ATP + D-Fructose <=> ADP + D-Fructose 6-phosphate (R00760, EC 2.7.1.1). Catalysed by hexokinase: HK3, HK2, HKDC1, HK1.
N-Acetyl-D-galactosamine => N-Acetyl-alpha-D-galactosamine 1-phosphate. N-Acetyl-D-galactosamine + ATP <=> N-Acetyl-alpha-D-galactosamine 1-phosphate + ADP (R08967, EC 2.7.1.157). Catalysed by N-acetylgalactosamine kinase: GALK2 (118626112).

## Other genes on the map
NANS (118629683): sialic acid synthase isoform X1 [K05304; EC 2.5.1.56, 2.5.1.57, 2.5.1.132]
NANP (118618105): N-acylneuraminate-9-phosphatase [K01097; EC 3.1.3.29]
NPL (118637421): N-acetylneuraminate lyase isoform X1 [K01639; EC 4.1.3.3]
CMAS (118624507): N-acylneuraminate cytidylyltransferase [K21749; EC 2.7.7.43, 2.7.7.92]
118640659: NADH-cytochrome b5 reductase 1 isoform X1 [K00326; EC 1.6.2.2]
CYB5R5 (118627009): NADH-cytochrome b5 reductase-like [K00326; EC 1.6.2.2]
118628381: NADH-cytochrome b5 reductase 2 isoform X1 [K00326; EC 1.6.2.2]
118621020: cytochrome b5 reductase 4 isoform X1 [K00326; EC 1.6.2.2]
118623641: NADH-cytochrome b5 reductase 3 isoform X1 [K00326; EC 1.6.2.2]
GMDS (118626654): GDP-mannose 4,6 dehydratase [K01711; EC 4.2.1.47]

## Modules complete in this genome
UDP-Glc biosynthesis, Glc => UDP-Glc (M00549)
UDP-Gal biosynthesis, Gal => UDP-Gal (M00554)
UDP-GlcNAc biosynthesis, eukaryotes, Fru-6P => UDP-GlcNAc (M00892)
UDP-GlcNAc biosynthesis, GlcNAc => UDP-GlcNAc (M01003)
GDP-Man biosynthesis, Man => GDP-Man (M01015)
GDP-L-Fuc biosynthesis, L-Fuc => GDP-L-Fuc (M01001)
GDP-Man biosynthesis, Fru-6P => GDP-Man (M01000)
